Aminosugar metabolism in Tetragenococcus koreensis KCTC 3924
Subsystem of AGORA2 Tetragenococcus koreensis KCTC 3924, a genome-scale metabolic model of Tetragenococcus koreensis KCTC 3924, version 2.01. It holds 13 reactions and 17 genes.

- N,N-diacetylchitobiose + H2O <=> 2 N-acetyl-D-glucosamine in the cytosol. Hexosaminidase (EC 3.2.1.52), encoded by Tetragenococcus_koreensis_KCTC_3924__.RAST.CDS.2233 or Tetragenococcus_koreensis_KCTC_3924__.RAST.CDS.407. MetaNetX MNXR5635.
- N-acetyl-D-glucosamine + ATP => N-acetyl-D-glucosamine 6-phosphate(2-) + ADP + H+ in the cytosol. N-Acetylglucosamine Kinase (EC 2.7.1.59), no gene assigned. Rhea 17420; KEGG R01201; MetaNetX MNXR95249.
- N-acetyl-D-glucosamine 6-phosphate(2-) + H2O => Acetate + D-Glucosamine 6-phosphate in the cytosol. N-Acetylglucosamine-6-Phosphate Deacetylase (EC 3.5.1.25), encoded by Tetragenococcus_koreensis_KCTC_3924__.RAST.CDS.798. Rhea 22939; KEGG R02059; MetaNetX MNXR95528.
- D-Glucosamine 6-phosphate + H2O => D-Fructose 6-phosphate + Ammonium in the cytosol. Glucosamine-6-Phosphate Deaminase (EC 3.5.99.6), encoded by Tetragenococcus_koreensis_KCTC_3924__.RAST.CDS.2188. Rhea 12175; KEGG R00765; MetaNetX MNXR99905.
- D-Fructose 6-phosphate + L-glutamine => D-Glucosamine 6-phosphate + L-glutamate in the cytosol. Glutamine-Fructose-6-Phosphate Transaminase (EC 2.6.1.16), encoded by Tetragenococcus_koreensis_KCTC_3924__.RAST.CDS.727. MetaNetX MNXR100107.
- N-acetyl-D-mannosamine 6-phosphate(2-) <=> N-acetyl-D-glucosamine 6-phosphate(2-) in the cytosol. N-acetylmannosamine 6-phosphate epimerase (EC 5.1.3.9), encoded by Tetragenococcus_koreensis_KCTC_3924__.RAST.CDS.2450 or Tetragenococcus_koreensis_KCTC_3924__.RAST.CDS.323. MetaNetX MNXR81674.
- N-Acetyl-D-glucosamine 1-phosphate + H+ + UTP => Diphosphate + UDP-N-acetyl-alpha-D-glucosamine(2-) in the cytosol. UDP-N-Acetylglucosamine Diphosphorylase (EC 2.7.7.23), encoded by Tetragenococcus_koreensis_KCTC_3924__.RAST.CDS.2060 and Tetragenococcus_koreensis_KCTC_3924__.RAST.CDS.2060. MetaNetX MNXR105033.
- UDP-N-acetyl-alpha-D-glucosamine(2-) <=> UDP-N-acetyl-D-mannosamine in the cytosol. UDP-N-acetylglucosamine 2-epimerase (EC 5.1.3.14), encoded by Tetragenococcus_koreensis_KCTC_3924__.RAST.CDS.781. MetaNetX MNXR55976.
- UDP-N-acetyl-D-mannosamine + Undecaprenyl diphospho N-acetyl-glucosamine <=> N-Acetyl-beta-D-mannosaminyl-1,4-N-acetyl-D- glucosaminyldiphosphoundecaprenol + H+ + UDP in the cytosol. beta-1,4-N-acetylmannosaminyltransferase (EC 2.4.1.187), encoded by Tetragenococcus_koreensis_KCTC_3924__.RAST.CDS.869. MetaNetX MNXR71097.
- H2O + UDP-N-acetyl-alpha-D-glucosamine(2-) <=> N-acetyl-D-mannosamine + H+ + UDP in the cytosol. UDP-N-acetyl-D-glucosamine 2-epimerase (Hydrolysis) (EC 3.2.1.183, 5.1.3.14, 5.1.3.7), encoded by Tetragenococcus_koreensis_KCTC_3924__.RAST.CDS.781. KEGG R00414; MetaNetX MNXR105025.
- N-acetyl-D-mannosamine + ATP => N-acetyl-D-mannosamine 6-phosphate(2-) + ADP + H+ in the cytosol. N-Acetyl-D-Mannosamine Kinase (EC 2.7.1.60), encoded by Tetragenococcus_koreensis_KCTC_3924__.RAST.CDS.2021 or Tetragenococcus_koreensis_KCTC_3924__.RAST.CDS.2523. Rhea 25256; KEGG R02705; MetaNetX MNXR95805.
- UDP-N-acetyl-alpha-D-glucosamine(2-) <=> UDP-N-acetyl-D-galactosamine(2-) in the cytosol. UDP-N-Acetylglucosamine 4-Epimerase (EC 5.1.3.7), encoded by Tetragenococcus_koreensis_KCTC_3924__.RAST.CDS.2271 or Tetragenococcus_koreensis_KCTC_3924__.RAST.CDS.295 or Tetragenococcus_koreensis_KCTC_3924__.RAST.CDS.239. MetaNetX MNXR55978.
- Phosphoenolpyruvate + UDP-N-acetyl-alpha-D-glucosamine(2-) <=> phosphate + UDP-N-acetyl-3-O-(1-carboxyvinyl)-D-glucosamine in the cytosol. UDP-N-acetylglucosamine 1-carboxyvinyltransferase (EC 2.5.1.7), encoded by Tetragenococcus_koreensis_KCTC_3924__.RAST.CDS.1263 or Tetragenococcus_koreensis_KCTC_3924__.RAST.CDS.1047. MetaNetX MNXR55980.